Organism: Homo sapiens

Components:
- TPST2 (Protein-tyrosine sulfotransferase 2, UniProt O60704)
- CITED2 (Cbp/p300-interacting transactivator 2, UniProt Q99967)

hu.MAP: huMAP3_11171.1
Evidence: machine learning method evidence used in automatic assertion (ECO:0008004)

Complex: Predicted complex CITED2-TPST2
Complex Portal accession: CPX-24082